A KEGG organism pathway
Organism: Rhizobium sp. Kim5 (Prokaryotes > Bacteria > Alphaproteobacteria > Rhizobium)
Derived from the reference map by orthology, which does not show that the pathway is active here.

Reactions
  L-Methionine => S-Adenosyl-L-methionine. Orthophosphate + Diphosphate + S-Adenosyl-L-methionine <=> ATP + L-Methionine + H2O (R00177, EC 2.5.1.6). Catalysed by S-adenosylmethionine synthetase: metK (Kim5_CH00389).
  cis-beta-D-Glucosyl-2-hydroxycinnamate => cis-2-Hydroxycinnamate. cis-beta-D-Glucosyl-2-hydroxycinnamate + H2O <=> cis-2-Hydroxycinnamate + D-Glucose (R04998, EC 3.2.1.21). Catalysed by beta-glucosidase: bglS-1 (Kim5_PA00108), bglS-2 (Kim5_PC00483); beta-glucosidase: Kim5_CH04002.
  3-Dehydroshikimate => 3,5-Dehydroshikimate. 3-Dehydroshikimate + NADP+ <=> 3,5-Dehydroshikimate + NADPH + H+ (R12885, EC 1.1.1.25). Catalysed by shikimate dehydrogenase: aroE-1 (Kim5_CH00004).

This pathway is Biosynthesis of various plant secondary metabolites - Rhizobium sp. Kim5.
KEGG pathway rhk00999
Class: Metabolism > Biosynthesis of other secondary metabolites
